triacylglycerol degradation

Organism: Zea mays M37W
Source: MaizeGDB_E2P2_M37W E2P2 pathway table (computationally predicted pathway/genome database)

Identifier: LIPAS-PWY
Synonyms: triacylglyceride degradation; triacylglycerol hydrolysis; lipolysis
Pathway class: Fatty Acid and Lipid Degradation
Linked pathways: a 1-monoglyceride -> monoacylglycerol metabolism; a triglyceride -> diacylglycerol and triacylglycerol biosynthesis
Evidence in the reference record: computational

Summary (from the reference record of this pathway):
Triacylglycerol (TAG) degradation is critical to many plants for which lipids rather than carbohydrates are the major seed storage reserves. The breakdown of the seed storage lipid provides carbon skeletons and energy that can drive postgerminative plant growth before the plant root system and photosynthetic capacity are fully established. TAG degradation occurs in the seed oil body where TAG is deposited and stored. The liberated free fatty acids are transported to glyoxysomes where they are converted to acetyl-CoAs via the beta oxidation pathway (fatty acid β-oxidation II (peroxisome)). The acetyl-CoAs are eventually converted to carbohydrates via glyoxylate cycle (superpathway of glyoxylate cycle and fatty acid degradation). It is generally thought that the hydrolytic attack of TAG primarily occurs at the sn-1 or sn-3 positions but not the sn-2 position. Sn-2 monoacylglycerols are naturally racemized to sn-1 monoacylglycerols to be completely hydrolyzed by monoacylglycerol lipases (pg255 in). Despite the importance of the pathway for plants, there is still not much known about the plant enzymes and genes of the pathway, especially di- and mono-acylglycerol lipases. To date, only an Arabidopsis triacylglycerol lipase has been biochemically and genetically proven to play a role in the breakdown of seed storage TAG during seed germination.

Steps:
1. a triacyl-sn-glycerol + H2O => a 1,2-diacyl-sn-glycerol + a fatty acid + H+ (EC 3.1.1.34, 3.1.1.3; TRIACYLGLYCEROL-LIPASE-RXN)
   no enzyme is linked to this step in the database
2. a 1,2-diacyl-sn-glycerol + H2O => a 2-acylglycerol + a fatty acid + H+ (EC 3.1.1.116, 3.1.1.79, 3.1.1.34; RXN-1602)
   no enzyme is linked to this step in the database
3. a 2-acylglycerol + H2O => glycerol + a fatty acid + H+ (EC 3.1.1.23, 3.1.1.79; RXN-7952)
   enzyme: acylglycerol lipase, encoded by Zm00032ab017950, Zm00032ab028590, Zm00032ab057570, Zm00032ab092850, Zm00032ab112340, Zm00032ab123390, Zm00032ab135490, Zm00032ab159510, Zm00032ab162930, Zm00032ab163500, Zm00032ab223340, Zm00032ab277500, Zm00032ab326190, Zm00032ab332700, Zm00032ab342890, Zm00032ab371790

Genes (16): Zm00032ab017950, Zm00032ab028590, Zm00032ab057570, Zm00032ab092850, Zm00032ab112340, Zm00032ab123390, Zm00032ab135490, Zm00032ab159510, Zm00032ab162930, Zm00032ab163500, Zm00032ab223340, Zm00032ab277500, Zm00032ab326190, Zm00032ab332700, Zm00032ab342890, Zm00032ab371790
